# Fanconi anemia pathway - Buceros rhinoceros silvestris (rhinoceros hornbill)
KEGG pathway brhi03460
Organism: Buceros rhinoceros silvestris (rhinoceros hornbill) (Eukaryotes > Animals > Birds > other Telluraves)
Genes are placed on KEGG's reference pathway by orthology. The organism may not use every step.
Class: Genetic Information Processing > Replication and repair

The Fanconi anemia pathway is required for the efficient repair of damaged DNA, especially interstrand cross-links (ICLs). DNA ICL is directly recognized by FANCM and associated proteins, that recruit the FA core complex. The FA core complex monoubiquitinates FANCD2 and FANCI. The monoubiquitinated FANCD2/FANCI becomes an active form and interacts with a series of DNA repair proteins and facilitates downstream repair pathways. Fanconi anemia is caused by mutations in one of at least 13 FA genes and is characterized by congenital growth abnormalities, bone marrow failure and cancer predisposition.

Interactions and regulation (reference wiring, genes placed by orthology):
* Key: -> activation, -| inhibition, => induced expression, =| repressed expression, --- binding, -+- dissociation, ..> indirect effect, -/- lost interaction, ... state change.
* The complex of ATRIP + ATR phosphorylates FANCM, FANCA, FANCG and FANCI
* FANCM --- FAAP24; 104488296 [APITD1]
* FAAP24 --- TELO2
* TELO2 -> ATR
* ATR phosphorylates BRCA1
* the complex of USP1 + WDR48 -| FANCL
* The complex of FANCM + FANCG + FANCL + FANCA + UBE2T + 104488296 [APITD1] + FANCC + FAAP24 + HES1 + FANCE ubiquitinates FANCI and FANCD2
* FANCD2 -> BRCA2; FAN1
* BRCA2 -> RAD51
* FAN1 -> the complex of MLH1 + 104499123 [PMS2]
* the complex of BLM + RMI1 + TOP3B/TOP3A --- FANCM; RPA1/RPA2/RPA3
* BRIP1 --- the complex of PALB2 + BRCA2
* BRIP1 -> the complex of MLH1 + 104499123 [PMS2]
* the complex of PALB2 + BRCA2 -> RAD51C

Genes:
* ATRIP (104500097): ATR-interacting protein [K10905]
* ATR (104497699): LOW QUALITY PROTEIN: serine/threonine-protein kinase ATR [K06640; EC 2.7.11.1]
* FANCM (104490035): Fanconi anemia group M protein [K10896]
* FAAP24 (104488990): Fanconi anemia-associated protein of 24 kDa [K10898]
* 104488296: centromere protein S-like [K11511]
* TELO2 (104493587): telomere length regulation protein TEL2 homolog [K11137]
* HES1 (104488389): transcription factor HES-1 [K06054]
* FANCA (104498573): Fanconi anemia group A protein [K10888]
* FANCC (104492377): Fanconi anemia group C protein [K10890]
* FANCE (104502380): Fanconi anemia group E protein [K10892]
* FANCG (104498727): Fanconi anemia group G protein [K10894]
* FANCL (104500632): E3 ubiquitin-protein ligase FANCL [K10606; EC 2.3.2.27]
* WDR48 (104497448): WD repeat-containing protein 48 [K15361]
* USP1 (104494271): ubiquitin carboxyl-terminal hydrolase 1 [K11832; EC 3.4.19.12]
* UBE2T (104491595): ubiquitin-conjugating enzyme E2 T [K13960; EC 2.3.2.23]
* FANCI (104496580): Fanconi anemia group I protein [K10895]
* FANCD2 (104489455): Fanconi anemia group D2 protein [K10891]
* BRCA2 (104500883): breast cancer type 2 susceptibility protein [K08775]
* PALB2 (104494803): partner and localizer of BRCA2 [K10897]
* RAD51C (104488385): DNA repair protein RAD51 homolog 3 [K10870]
* RAD51 (104498747): DNA repair protein RAD51 homolog 1 isoform X1 [K04482]
* BRCA1 (104499403): breast cancer type 1 susceptibility protein [K10605; EC 2.3.2.27]
* BRIP1 (104487843): Fanconi anemia group J protein [K15362; EC 5.6.2.3]
* FAN1 (104498774): fanconi-associated nuclease 1 [K15363; EC 3.1.21.-, 3.1.4.1]
* MLH1 (104499456): DNA mismatch repair protein Mlh1 [K08734]
* 104499123: LOW QUALITY PROTEIN: mismatch repair endonuclease PMS2-like [K10858]
* REV1 (104495914): DNA repair protein REV1 isoform X1 [K03515; EC 2.7.7.-]
* REV3L (104499487): DNA polymerase zeta catalytic subunit [K02350; EC 2.7.7.7]
* POLH (104493336): DNA polymerase eta [K03509; EC 2.7.7.7]
* POLK (104495972): DNA polymerase kappa [K03511; EC 2.7.7.7]
* POLN (104496179): LOW QUALITY PROTEIN: DNA polymerase nu [K16618; EC 2.7.7.7]
* RMI1 (104493546): recQ-mediated genome instability protein 1 [K10990]
* TOP3B (104488108): DNA topoisomerase 3-beta-1 [K03165; EC 5.6.2.1]
* TOP3A (104496754): DNA topoisomerase 3-alpha [K03165; EC 5.6.2.1]
* BLM (104488272): Bloom syndrome protein [K10901; EC 5.6.2.4]
* RPA1 (104490006): replication protein A 70 kDa DNA-binding subunit [K07466]
* RPA2 (104496836): replication protein A 32 kDa subunit [K10739]
* RPA3 (104497173): replication protein A 14 kDa subunit [K10740]
* EME1 (104495388): crossover junction endonuclease EME1 [K10882; EC 3.1.22.-]
* ERCC4 (104495830): DNA repair endonuclease XPF [K10848; EC 3.1.-.-]
* SLX4 (104493023): structure-specific endonuclease subunit SLX4 [K10484]
